Spermidine biosynthesis in Planctopirus ephydatiae

Class: Amine and polyamine biosynthesis. Proteins placed by automatic annotation (unreviewed entries).

Sub-pathway: spermidine from putrescine
Step 1 of 1: spermidine synthase (EC 2.5.1.16); thermospermine synthase (EC 2.5.1.79). Genes: speE (Spb1_30960, A0A518GRC8)
  S-adenosyl 3-(methylsulfanyl)propylamine + putrescine = S-methyl-5'-thioadenosine + spermidine + H(+) [RHEA:12721]
  S-adenosyl 3-(methylsulfanyl)propylamine + spermidine = thermospermine + S-methyl-5'-thioadenosine + H(+) [RHEA:30515]
